Pathway: tioguanine pharmacokinetics pathway
Species: Mus musculus
Database: Rat Genome Database Pathway Ontology annotations
Description: The pathway of processing - absorption, distribution, metabolism or elimination - of tioguanine. Genetic variations can result in changes in the availability of the drug.
Identifier: PW:0002393
Parent terms: is a tioguanine drug pathway
Evidence codes: ISO sequence orthology

Genes annotated directly (1):
- Hprt1 (hypoxanthine phosphoribosyltransferase 1): ISO from SMPDB
